# Apoptosis - fly - Dipodomys spectabilis (banner-tailed kangaroo rat)
KEGG pathway dsp04214
Organism: Dipodomys spectabilis (banner-tailed kangaroo rat) (Eukaryotes > Animals > Mammals > Rodents)
Genes are placed on KEGG's reference pathway by orthology. The organism may not use every step.
Class: Cellular Processes > Cell growth and death

Interactions and regulation (reference wiring, genes placed by orthology):
Key: -> activation, -| inhibition, => induced expression, =| repressed expression, --- binding, -+- dissociation, ..> indirect effect, -/- lost interaction, ... state change.
Elf4/Elf1/Elf2 => Casp7
Prdx4/Prdx2 -| Xiap
Xiap -| Casp7; Traf4
Casp7 -| Btf3l4/Btf3/122118972 [EGD1]; Lmnb2/Lmnb1; Eif5; Parp1
Traf4 -> Map3k5
Map3k5 -> Mapk10/Mapk9/Mapk8 (indirect effect)
Mapk10/Mapk9/Mapk8 -> Jun (phosphorylation)
Jun => Dusp10
Dusp10 -| Mapk10/Mapk9/Mapk8
Eif2ak3 -> Atf4
Atf4 -| Xiap (repression)
Htra2 -| Xiap
Casp8 -> Casp7
Egfr -> Kras
Kras -> Braf
Braf -> Mapk1/Mapk3
the complex of Stk3 + Sav1 + Lats1/Lats2 -| Xiap (repression)
Atm -> Tp63
Atr -> Tp63
Traf6 -> the complex of Tab2 + Map3k7
Map3k7 -> Map2k7 (phosphorylation)
Map2k7 -> Mapk10/Mapk9/Mapk8 (phosphorylation)

Genes:
Btf3l4 (122104427): nascent polypeptide-associated complex subunit beta [K01527]
Btf3 (122117238): nascent polypeptide-associated complex subunit beta [K01527]
122118972: nascent polypeptide-associated complex subunit beta [K01527]
Apaf1 (122119240): apoptotic protease-activating factor 1 [K02084]
Bok (122125116): bcl-2-related ovarian killer protein [K02561]
Traf6 (122117775): TNF receptor-associated factor 6 isoform X1 [K03175; EC 2.3.2.27]
Eif5 (122122582): translation initiation factor 5 [K03262]
Prdx4 (122099614): peroxiredoxin-4 isoform X1 [K03386; EC 1.11.1.24]
Prdx2 (122100247): peroxiredoxin-2 [K03386; EC 1.11.1.24]
Egfr (122112209): epidermal growth factor receptor isoform X1 [K04361; EC 2.7.10.1]
Braf (122105936): serine/threonine-protein kinase B-raf isoform X1 [K04365; EC 2.7.11.1]
Mapk1 (122095844): mitogen-activated protein kinase 1 [K04371; EC 2.7.11.24]
Mapk3 (122096287): mitogen-activated protein kinase 3 [K04371; EC 2.7.11.24]
Atf4 (122123666): cyclic AMP-dependent transcription factor ATF-4 [K04374]
Casp7 (122115995): caspase-7 isoform X1 [K04397; EC 3.4.22.60]
Casp8 (122096450): caspase-8 [K04398; EC 3.4.22.61]
Tab2 (122102982): TGF-beta-activated kinase 1 and MAP3K7-binding protein 2 [K04404]
Stk3 (122102370): serine/threonine-protein kinase 3 [K04412]
Map3k5 (122126135): mitogen-activated protein kinase kinase kinase 5 [K04426; EC 2.7.11.25]
Map3k7 (122107728): mitogen-activated protein kinase kinase kinase 7 isoform X1 [K04427; EC 2.7.11.25]
Map2k7 (122119668): dual specificity mitogen-activated protein kinase kinase 7 isoform X1 [K04431; EC 2.7.12.2]
Mapk10 (122097824): mitogen-activated protein kinase 10 isoform X1 [K04440; EC 2.7.11.24]
Mapk9 (122115378): mitogen-activated protein kinase 9 isoform X1 [K04440; EC 2.7.11.24]
Mapk8 (122116492): mitogen-activated protein kinase 8 isoform X1 [K04440; EC 2.7.11.24]
Jun (122108943): transcription factor AP-1 [K04448]
Xiap (122109926): E3 ubiquitin-protein ligase XIAP [K04725; EC 2.3.2.27]
Aifm1 (122109936): apoptosis-inducing factor 1, mitochondrial [K04727; EC 1.-.-.-]
Atm (122110260): serine-protein kinase ATM [K04728; EC 2.7.11.1]
Tspo (122123586): translocator protein [K05770]
Mfn2 (122121408): mitofusin 2 [K06030; EC 3.6.5.-]
Atr (122095263): serine/threonine-protein kinase ATR [K06640; EC 2.7.11.1]
Lmnb2 (122099292): lamin-B2 [K07611]
Lmnb1 (122103907): lamin-B1 [K07611]
Kras (122098841): GTPase KRas isoform X1 [K07827]
Rhot1 (122117442): mitochondrial Rho GTPase 1 [K07870; EC 3.6.5.-]
Htra2 (122125215): serine protease HTRA2, mitochondrial [K08669; EC 3.4.21.108]
122110854: cytochrome c [K08738]
122112201: cytochrome c [K08738]
122115021: cytochrome c [K08738]
122116980: cytochrome c [K08738]
122117286: cytochrome c [K08738]
122124195: cytochrome c [K08738]
Lats1 (122105605): serine/threonine-protein kinase LATS1 [K08791; EC 2.7.11.1]
Lats2 (122112698): serine/threonine-protein kinase LATS2 [K08791; EC 2.7.11.1]
Eif2ak3 (122116859): eukaryotic translation initiation factor 2-alpha kinase 3 [K08860; EC 2.7.11.1]
Elf4 (122109933): ETS-related transcription factor Elf-4 isoform X1 [K09428]
Elf1 (122112793): ETS-related transcription factor Elf-1 [K09428]
Elf2 (122127098): ETS-related transcription factor Elf-2 isoform X1 [K09428]
Traf4 (122117999): TNF receptor-associated factor 4 [K09848]
Tp63 (122099118): tumor protein 63 isoform X1 [K10149]
Birc6 (122122467): baculoviral IAP repeat-containing protein 6 isoform X1 [K10586; EC 2.3.2.23]
Sav1 (122106491): scaffold protein salvador [K16686]
Dnm1l (122106156): dynamin-1-like protein isoform X1 [K17065; EC 3.6.5.5]
Dusp10 (122109444): dual specificity protein phosphatase 10 [K20216; EC 3.1.3.16, 3.1.3.48]
Parp1 (122126737): poly [ADP-ribose] polymerase 1 [K24070; EC 2.4.2.30]
